Two-component system - Nosocomiicoccus ampullae
KEGG pathway namp02020
Organism: Nosocomiicoccus ampullae (Prokaryotes > Bacteria > Bacilli > Nosocomiicoccus)
Projected from a reference pathway through KEGG orthologs, so not all of it need apply to this organism.
Class: Environmental Information Processing > Signal transduction

Two-component signal transduction systems enable bacteria to sense, respond, and adapt to changes in their environment or in their intracellular state. Each two-component system consists of a sensor protein-histidine kinase (HK) and a response regulator (RR). In the prototypical two-component pathway, the sensor HK phosphorylates its own conserved His residue in response to a signal(s) in the environment. Subsequently, the phosphoryl group of HK is transferred onto a specific Asp residue on the RR. The activated RR can then effect changes in cellular physiology, often by regulating gene expression. Two-component pathways thus often enable cells to sense and respond to stimuli by inducing changes in transcription.

Interactions and regulation (reference wiring, genes placed by orthology):
* Orthophosphate is linked to KPF49_01100 [phoR] (relation type not given).
* KPF49_01100 [phoR] activates KPF49_01105 [phoB1] by phosphorylation.
* KPF49_01105 [phoB1] induces expression of KPF49_01400 [ALP].
* Oxygen is linked to KPF49_04115 [resE] (relation type not given).
* KPF49_04115 [resE] activates KPF49_04110 [resD] by phosphorylation.
* KPF49_04110 [resD] induces expression of KPF49_02335 [COX15].
* walK activates KPF49_00120 [vicR] by phosphorylation.
* Bacitracin is linked to the complex of KPF49_05300 [braE] + KPF49_05305 [braD] (relation type not given).
* KPF49_04425 [arlS] activates KPF49_04420 [arlR] by phosphorylation.
* KPF49_05300 [braE] activates KPF49_05310 [braS].
* KPF49_05310 [braS] activates KPF49_05315 [braR] by phosphorylation.
* KPF49_05315 [braR] induces expression of KPF49_05305 [braD] and KPF49_05300 [braE].

Genes:
* KPF49_01100: PAS domain-containing protein [K07636; EC 2.7.13.3]
* KPF49_01105: response regulator transcription factor [K07658]
* KPF49_01400: alkaline phosphatase [K01077; EC 3.1.3.1]
* KPF49_03845: phosphate ABC transporter substrate-binding protein PstS family protein [K02040]
* KPF49_04115: cell wall metabolism sensor histidine kinase WalK [K07651; EC 2.7.13.3]
* KPF49_04110: response regulator transcription factor [K07775]
* KPF49_02335: heme A synthase [K02259; EC 1.17.99.9]
* walK (KPF49_00125): cell wall metabolism sensor histidine kinase WalK [K07652; EC 2.7.13.3]
* KPF49_00120: response regulator transcription factor [K07668]
* dnaA (KPF49_00005): chromosomal replication initiator protein DnaA [K02313]
* KPF49_05300: ABC transporter permease [K19084]
* KPF49_05305: ABC transporter ATP-binding protein [K19083]
* KPF49_05310: sensor histidine kinase [K19081; EC 2.7.13.3]
* KPF49_05315: response regulator transcription factor [K19082]
* KPF49_07845: M15 family metallopeptidase [K07260; EC 3.4.17.14]
* KPF49_04425: HAMP domain-containing histidine kinase [K18940; EC 2.7.13.3]
* KPF49_04420: response regulator transcription factor [K18941]
* KPF49_02225: cytochrome ubiquinol oxidase subunit I [K00425; EC 7.1.1.7]
* KPF49_02230: cytochrome d ubiquinol oxidase subunit II [K00426; EC 7.1.1.7]
* wecB (KPF49_06635): UDP-N-acetylglucosamine 2-epimerase (non-hydrolyzing) [K01791; EC 5.1.3.14]
